sporopollenin precursors biosynthesis

Organism: Zea mays CML247
Source: MaizeGDB_E2P2_CML247 E2P2 pathway table (computationally predicted pathway/genome database)

Identifier: PWY-6733
Synonyms: sporopollenin monomer biosynthesis
Pathway class: Metabolic Clusters; Plant Cell Structures
Evidence in the reference record: experimental
References: PMID 21193572

Summary (from the reference record of this pathway):
Sporopollenin is a complex polymer that constitutes the outer (exine) layer of spores and pollen wall. The sporopollenin polymer confers on the exine physical strength, chemical inertness and elasticity. The chemical composition of sporopollenin remains poorly characterized due to its extreme resistance to chemical and biological degradations. However limited data indicates the presence of aliphatic polyhydroxy compounds and phenolic hydroxyl groups [PMID 14713155]. Several genes and their encoded enzymes involved in sporopollenin biosynthesis have been identified in the recent years [PMID 21193572, 19700560, 21193570, 17496121, 19218397]. The genetic and biochemical data further suggest that sporopollenin components include hydroxylated fatty acids and their derived tetraketide α-pyrones. The sporopollenin components are presumably coupled with ester and ether linkages. Nonetheless, the exact chemical nature of the sporopollenin polymer and its components still remains to be elucidated. For example, although in vitro enzyme characterization supports the presence of tetraketide α-pyrones but their occurrence in Arabidopsis has not been reported. CYP704B1, CYP703A2, ACOS5, PKSA, PKSB, TKPR1 and TKPR2 are tightly co-expressed.

Steps:
1. lauroyl-CoA + H2O => H+ + laurate + coenzyme A (EC 3.1.2.2; RXN-9627)
   enzyme: palmitoyl-CoA hydrolase, encoded by Zm00023ab106040, Zm00023ab149470, Zm00023ab441980
2. laurate + NADPH + dioxygen + H+ => 7-hydroxylaurate + NADP+ + H2O (EC 1.14.13.206; RXN-12186)
   no enzyme is linked to this step in the database
3. coenzyme A + 7-hydroxylaurate + ATP => 7-hydroxylauroyl-CoA + diphosphate + AMP (EC 6.2.1.3; RXN-12184)
   enzyme: long-chain-fatty-acid--CoA ligase, encoded by Zm00023ab084890, Zm00023ab096710, Zm00023ab122110, Zm00023ab156550, Zm00023ab160890, Zm00023ab162280, Zm00023ab201480, Zm00023ab202190, Zm00023ab206560, Zm00023ab207490, Zm00023ab376410, Zm00023ab387530, Zm00023ab416270, Zm00023ab419450, Zm00023ab429360, Zm00023ab447010
4. 7-hydroxylauroyl-CoA + 3 malonyl-CoA + 2 H+ => 2-(8-hydroxy-2-oxotridecyl)-6-oxopyran-4-olate + 3 CO2 + 4 coenzyme A (RXN-16407)
   no enzyme is linked to this step in the database
5. 2-(8-hydroxy-2-oxotridecyl)-6-oxopyran-4-olate + NADPH + H+ => 2-(2,8-dihydroxytridecyl)-6-oxopyran-4-olate + NADP+ (EC 1.1.1; RXN-16406)
   no enzyme is linked to this step in the database
6. 7-hydroxylauroyl-CoA + 2 NADPH + 2 H+ => dodecane-1,7-diol + coenzyme A + 2 NADP+ (EC 1.2.1.84; RXN-16408)
   no enzyme is linked to this step in the database
   follows step 3
7. stearoyl-CoA + H2O => H+ + stearate + coenzyme A (EC 3.1.2.2; RXN-9624)
   no enzyme is linked to this step in the database
8. stearate + dioxygen + a reduced [NADPH-hemoprotein reductase] => 18-hydroxystearate + an oxidized [NADPH-hemoprotein reductase] + H2O (EC 1.14.14.80; RXN-16399)
   no enzyme is linked to this step in the database
9. 18-hydroxystearate + coenzyme A + ATP => 18-hydroxystearoyl-CoA + diphosphate + AMP (EC 6.2.1.3; RXN-16401)
   no enzyme is linked to this step in the database
10. 18-hydroxystearoyl-CoA + 2 NADPH + 2 H+ => 1,18-octadecane-diol + coenzyme A + 2 NADP+ (EC 1.2.1.84; RXN-16405)
   no enzyme is linked to this step in the database
11. oleoyl-CoA + H2O => H+ + oleate + coenzyme A (EC 3.1.2.2; RXN-9666)
   enzyme: palmitoyl-CoA hydrolase, encoded by Zm00023ab106040, Zm00023ab149470, Zm00023ab441980
12. oleate + dioxygen + a reduced [NADPH-hemoprotein reductase] => 18-hydroxyoleate + an oxidized [NADPH-hemoprotein reductase] + H2O (EC 1.14.14.80; RXN-16400)
   no enzyme is linked to this step in the database
13. 18-hydroxyoleate + coenzyme A + ATP => 18-hydroxyoleoyl-CoA + diphosphate + AMP (EC 6.2.1.3; RXN-16402)
   no enzyme is linked to this step in the database
14. 18-hydroxyoleoyl-CoA + 2 NADPH + 2 H+ => (9Z)-octadec-9-ene-1,18-diol + coenzyme A + 2 NADP+ (EC 1.2.1.84; RXN-16404)
   no enzyme is linked to this step in the database
15. palmitoyl-CoA + H2O => H+ + palmitate + coenzyme A (EC 3.1.2.2; PALMITOYL-COA-HYDROLASE-RXN)
   no enzyme is linked to this step in the database
16. palmitate + dioxygen + a reduced [NADPH-hemoprotein reductase] => 16-hydroxypalmitate + an oxidized [NADPH-hemoprotein reductase] + H2O (EC 1.14.14.80; RXN-16398)
   no enzyme is linked to this step in the database
17. 16-hydroxypalmitate + coenzyme A + ATP => 16-hydroxypalmitoyl-CoA + diphosphate + AMP (EC 6.2.1.3; RXN-16389)
   enzyme: long-chain-fatty-acid--CoA ligase, encoded by Zm00023ab084890, Zm00023ab096710, Zm00023ab122110, Zm00023ab156550, Zm00023ab160890, Zm00023ab162280, Zm00023ab201480, Zm00023ab202190, Zm00023ab206560, Zm00023ab207490, Zm00023ab376410, Zm00023ab387530, Zm00023ab416270, Zm00023ab419450, Zm00023ab429360, Zm00023ab447010
18. 16-hydroxypalmitoyl-CoA + 2 NADPH + 2 H+ => 1,16-hexadecane-diol + coenzyme A + 2 NADP+ (EC 1.2.1.84; RXN-16403)
   enzyme: alcohol-forming fatty acyl-CoA reductase (NADPH), encoded by Zm00023ab041010, Zm00023ab041020, Zm00023ab180950, Zm00023ab206940, Zm00023ab317710, Zm00023ab413630

Genes (25): Zm00023ab106040, Zm00023ab149470, Zm00023ab441980, Zm00023ab084890, Zm00023ab096710, Zm00023ab122110, Zm00023ab156550, Zm00023ab160890, Zm00023ab162280, Zm00023ab201480, Zm00023ab202190, Zm00023ab206560, Zm00023ab207490, Zm00023ab376410, Zm00023ab387530, Zm00023ab416270, Zm00023ab419450, Zm00023ab429360, Zm00023ab447010, Zm00023ab041010, Zm00023ab041020, Zm00023ab180950, Zm00023ab206940, Zm00023ab317710, Zm00023ab413630
